Organism: Citrus clementina
Source: MapMan bin assignment (PLAZA 5.0)

Genes assigned to this bin (5):
- Ciclev10027151m.g
- LOC18034678 (SMR domain-containing protein At5g58720)
- LOC18035871 (putative nuclear RNA export factor SDE5)
- LOC18053512 (putative nuclear RNA export factor SDE5)
- LOC18053668 (putative nuclear RNA export factor SDE5)

MapMan bin: RNA processing > messenger ribonucleoparticle (mRNP) export > TREX/THO mRNP trafficking complex > regulatory mRNA export factor (SDE5)
Identifier: 16.10.1.5
Parent bin: RNA processing > messenger ribonucleoparticle (mRNP) export > TREX/THO mRNP trafficking complex
